# Vesicle trafficking > post-Golgi trafficking > coat protein recruiting > ARF-GTPase guanyl-nucleotide exchange > ARF-GEF factor (GBF)

Organism: Micromonas commoda
Source: MapMan bin assignment (PLAZA 5.0)

Genes assigned to this bin (1):
- MCO15G640

Identifier: 22.3.2.2.1
Parent bin: Vesicle trafficking > post-Golgi trafficking > coat protein recruiting > ARF-GTPase guanyl-nucleotide exchange
